A KEGG organism pathway
Organism: Brucella vulpis (Prokaryotes > Bacteria > Alphaproteobacteria > Brucella)
Genes are placed on KEGG's reference pathway by orthology. The organism may not use every step.

Reaction sequence 1
(1) Uracil <=> 5,6-Dihydrouracil. 5,6-Dihydrouracil + NAD+ <=> Uracil + NADH + H+ (R00977, EC 1.3.1.1). Catalysed by dihydropyrimidine dehydrogenase (NAD+) subunit PreT: BF3285c1_0402; dihydropyrimidine dehydrogenase (NAD+) subunit PreA: BF3285c1_0403.
(2) 5,6-Dihydrouracil <=> 3-Ureidopropionate. 5,6-Dihydrouracil + H2O <=> 3-Ureidopropionate (R02269, EC 3.5.2.2). Catalysed by dihydropyrimidinase: BF3285c1_0407.
(3) 3-Ureidopropionate <=> beta-Alanine. 3-Ureidopropionate + H2O <=> beta-Alanine + CO2 + Ammonia (R00905, EC 3.5.1.6). Catalysed by beta-ureidopropionase / N-carbamoyl-L-amino-acid hydrolase: BF3285c1_0406.
(4) New starting compound: Thymine => (R)-5,6-Dihydrothymine. (R)-5,6-Dihydrothymine + NAD+ <=> Thymine + NADH + H+ (R11026, EC 1.3.1.1). Catalysed by dihydropyrimidine dehydrogenase (NAD+) subunit PreT: BF3285c1_0402; dihydropyrimidine dehydrogenase (NAD+) subunit PreA: BF3285c1_0403.
(5) (R)-5,6-Dihydrothymine => (R)-3-Ureidoisobutyrate. (R)-5,6-Dihydrothymine + H2O <=> (R)-3-Ureidoisobutyrate (R03055, EC 3.5.2.2). Catalysed by dihydropyrimidinase: BF3285c1_0407.
(6) (R)-3-Ureidoisobutyrate => (R)-3-Amino-2-methylpropanoate. (R)-3-Ureidoisobutyrate + H2O <=> (R)-3-Amino-2-methylpropanoate + CO2 + Ammonia (R04666, EC 3.5.1.6). Catalysed by beta-ureidopropionase / N-carbamoyl-L-amino-acid hydrolase: BF3285c1_0406.

Further reactions
* Propanoyl-CoA <=> Propenoyl-CoA. Electron-transferring flavoprotein + Propanoyl-CoA <=> Reduced electron-transferring flavoprotein + Propenoyl-CoA (R04432, EC 1.3.8.1). Catalysed by butyryl-CoA dehydrogenase: BF3285c2_0003, BF3285c2_1042.
* Propenoyl-CoA <=> 3-Hydroxypropionyl-CoA. 3-Hydroxypropionyl-CoA <=> Propenoyl-CoA + H2O (R03045, EC 4.2.1.17). Catalysed by enoyl-CoA hydratase: BF3285c1_0872, BF3285c2_0896; 3-hydroxyacyl-CoA dehydrogenase / enoyl-CoA hydratase / 3-hydroxybutyryl-CoA epimerase: BF3285c2_0333.
* 3-Oxopropanoate => Acetyl-CoA. 3-Oxopropanoate + CoA + NAD+ <=> Acetyl-CoA + CO2 + NADH + H+ (R00705, EC 1.2.1.18, 1.2.1.27). Catalysed by malonate-semialdehyde dehydrogenase (acetylating) / methylmalonate-semialdehyde dehydrogenase: BF3285c1_1039.
* 3-Oxopropanoate => Acetyl-CoA. 3-Oxopropanoate + CoA + NADP+ <=> Acetyl-CoA + CO2 + NADPH + H+ (R00706, EC 1.2.1.18). Catalysed by malonate-semialdehyde dehydrogenase (acetylating) / methylmalonate-semialdehyde dehydrogenase: BF3285c1_1039.
* 3-Oxopropanoate <=> beta-Alanine. L-Alanine + 3-Oxopropanoate <=> Pyruvate + beta-Alanine (R00907, EC 2.6.1.18). Catalysed by beta-alanine--pyruvate transaminase: BF3285c2_0454.
* beta-Alanine => Pantothenate. ATP + (R)-Pantoate + beta-Alanine <=> AMP + Diphosphate + Pantothenate (R02473, EC 6.3.2.1). Catalysed by pantoate--beta-alanine ligase: panC (BF3285c1_0348).
* 3-Aminopropanal => beta-Alanine. 3-Aminopropanal + NAD+ + H2O <=> beta-Alanine + NADH + H+ (R00904, EC 1.2.1.3). Catalysed by aldehyde dehydrogenase (NAD+): BF3285c2_0205, BF3285c2_0543.
* 4-Aminobutyraldehyde => 4-Aminobutanoate. 4-Aminobutyraldehyde + NAD+ + H2O <=> 4-Aminobutanoate + NADH + H+ (R02549, EC 1.2.1.3). Catalysed by aldehyde dehydrogenase (NAD+): BF3285c2_0205, BF3285c2_0543.

This pathway is beta-Alanine metabolism - Brucella vulpis.
KEGG pathway bvl00410
Class: Metabolism > Metabolism of other amino acids

Modules complete in this genome
* Pyrimidine degradation, uracil => beta-alanine, thymine => 3-aminoisobutanoate (M00046)
